Pathway: RNA degradation - Methanosphaera stadtmanae
KEGG pathway mst03018
Organism: Methanosphaera stadtmanae (Prokaryotes > Archaea > Methanobacteriota > Methanosphaera)
Projected from a reference pathway through KEGG orthologs, so not all of it need apply to this organism.
Class: Genetic Information Processing > Folding, sorting and degradation

Genes:
  Msp_1536: predicted RNA-binding protein [K07573]
  Msp_1250: putative exosome complex, RNA-binding subunit [K03679]
  Msp_1252: putative exosome complex, exonuclease 2 subunit [K12589]
  Msp_1251: putative exosome complex, exonuclease 1 subunit [K11600]
  eno (Msp_0862): enolase [K01689; EC 4.2.1.11]
  Msp_1228: predicted helicase [K05592; EC 5.6.2.7]
  Msp_0855: predicted hydrolase [K12574; EC 3.1.-.-]
  dnaK (Msp_1517): DnaK [K04043]
  ppk (Msp_0720): polyphosphate kinase [K00937; EC 2.7.4.1]
